Organism: Mus musculus
Source: Rat Genome Database disease ontology annotations
Evidence codes: ISO sequence orthology

Genes annotated directly (1):
- Ahr (aryl-hydrocarbon receptor): ISO from CTD PMID:19755661

Disease: Ureteral Neoplasms
Cancer or tumors of the URETER which may cause obstruction leading to hydroureter, HYDRONEPHROSIS, and PYELONEPHRITIS. HEMATURIA is a common symptom.
Identifier: DOID:9003753
Synonyms: Neoplasms of Ureter; Ureteral Neoplasm; Ureter Neoplasm; Ureter Neoplasms
Parent terms: is a ureteral disease; is a Urologic Neoplasms
